Pathway: Folate biosynthesis - Candidatus Profftia tarda
KEGG pathway ptf00790
Organism: Candidatus Profftia tarda (Prokaryotes > Bacteria > Enterobacteria > Profftia)
Genes are placed on KEGG's reference pathway by orthology. The organism may not use every step.
Only part of this genome's gene assignments is listed here.
Class: Metabolism > Metabolism of cofactors and vitamins

[PreQ1 biosynthesis, GTP => 7-Aminomethyl-7-deazaguanine (module M00988, complete in this genome)]
(1) GTP => Formamidopyrimidine nucleoside triphosphate. GTP + H2O <=> Formamidopyrimidine nucleoside triphosphate (R00428, EC 3.5.4.16). Catalysed by GTP cyclohydrolase IA: folE (PROFFT_A_02360).
(2) Formamidopyrimidine nucleoside triphosphate => 2,5-Diaminopyrimidine nucleoside triphosphate. Formamidopyrimidine nucleoside triphosphate + H2O <=> 2,5-Diaminopyrimidine nucleoside triphosphate + Formate (R05046, EC 3.5.4.16). Catalysed by GTP cyclohydrolase IA: folE.
(3) 2,5-Diaminopyrimidine nucleoside triphosphate <=> 2,5-Diamino-6-(5'-triphosphoryl-3',4'-trihydroxy-2'-oxopentyl)-amino-4-oxopyrimidine (R05048, EC 3.5.4.16). Catalysed by GTP cyclohydrolase IA: folE.
(4) 2,5-Diamino-6-(5'-triphosphoryl-3',4'-trihydroxy-2'-oxopentyl)-amino-4-oxopyrimidine => 7,8-Dihydroneopterin 3'-triphosphate. 7,8-Dihydroneopterin 3'-triphosphate + H2O <=> 2,5-Diamino-6-(5'-triphosphoryl-3',4'-trihydroxy-2'-oxopentyl)-amino-4-oxopyrimidine (R04639, EC 3.5.4.16). Catalysed by GTP cyclohydrolase IA: folE.
(5) 7,8-Dihydroneopterin 3'-triphosphate => 6-Carboxy-5,6,7,8-tetrahydropterin. 7,8-Dihydroneopterin 3'-triphosphate + H2O <=> 6-Carboxy-5,6,7,8-tetrahydropterin + Acetaldehyde + Triphosphate (R09959, EC 4.1.2.50). Catalysed by 6-pyruvoyltetrahydropterin/6-carboxytetrahydropterin synthase: queD (PROFFT_A_03080).
(6) 6-Carboxy-5,6,7,8-tetrahydropterin => 7-Carboxy-7-carbaguanine. 6-Carboxy-5,6,7,8-tetrahydropterin <=> 7-Carboxy-7-carbaguanine + Ammonia (R10002, EC 4.3.99.3). Catalysed by 7-carboxy-7-deazaguanine synthase: queE (PROFFT_A_00750).
(7) 7-Carboxy-7-carbaguanine => 7-Cyano-7-carbaguanine. 2 ATP + Ammonia + 7-Carboxy-7-carbaguanine <=> 2 AMP + 2 Diphosphate + 7-Cyano-7-carbaguanine (R09978, EC 6.3.4.20). Catalysed by 7-cyano-7-deazaguanine synthase: queC (PROFFT_A_06510).
(8) 7-Cyano-7-carbaguanine => 7-Aminomethyl-7-carbaguanine. 7-Aminomethyl-7-carbaguanine + 2 NADP+ <=> 7-Cyano-7-carbaguanine + 2 NADPH + 2 H+ (R07605, EC 1.7.1.13). Catalysed by 7-cyano-7-deazaguanine reductase: queF (PROFFT_A_05880).

[Tetrahydrofolate biosynthesis, GTP => THF (module M00126, partly present)]
(1) GTP => Formamidopyrimidine nucleoside triphosphate. Reaction R00428 (folE), as in step 1 of module M00988.
(2) Formamidopyrimidine nucleoside triphosphate => 2,5-Diaminopyrimidine nucleoside triphosphate. Reaction R05046 (folE), as in step 2 of module M00988.
(3) 2,5-Diaminopyrimidine nucleoside triphosphate => 2,5-Diamino-6-(5'-triphosphoryl-3',4'-trihydroxy-2'-oxopentyl)-amino-4-oxopyrimidine. Reaction R05048 (folE), as in step 3 of module M00988.
(4) 2,5-Diamino-6-(5'-triphosphoryl-3',4'-trihydroxy-2'-oxopentyl)-amino-4-oxopyrimidine => 7,8-Dihydroneopterin 3'-triphosphate. Reaction R04639 (folE), as in step 4 of module M00988.
(5) 7,8-Dihydroneopterin 3'-triphosphate => Dihydroneopterin phosphate. Reaction R04638.
(6) Dihydroneopterin phosphate => 7,8-Dihydroneopterin. Reaction R04621.
(7) 7,8-Dihydroneopterin => 6-(Hydroxymethyl)-7,8-dihydropterin. Reaction R03504.
(8) 6-(Hydroxymethyl)-7,8-dihydropterin => 6-Hydroxymethyl-7,8-dihydropterin diphosphate. Reaction R03503.
(9) From the product of step 7: 6-(Hydroxymethyl)-7,8-dihydropterin => Dihydropteroate. Reaction R03066.
(10) From the product of step 8: 6-Hydroxymethyl-7,8-dihydropterin diphosphate => Dihydropteroate. Reaction R03067.
(11) Dihydropteroate => Dihydrofolate. ATP + Dihydropteroate + L-Glutamate <=> ADP + Orthophosphate + Dihydrofolate (R02237, EC 6.3.2.12, 6.3.2.17). Catalysed by dihydrofolate synthase / folylpolyglutamate synthase: folC (PROFFT_A_06130).
(12) Dihydrofolate <=> Tetrahydrofolate. Tetrahydrofolate + NAD+ <=> Dihydrofolate + NADH + H+ (R00936, EC 1.5.1.3). Catalysed by dihydrofolate reductase: folA (PROFFT_A_01290). Alternatively: Tetrahydrofolate + NADP+ <=> Dihydrofolate + NADPH + H+ (R00939, EC 1.5.1.3). Catalysed by dihydrofolate reductase: folA.

[Further reactions]
- 7,8-Dihydroneopterin 3'-triphosphate => 6-Pyruvoyltetrahydropterin. 7,8-Dihydroneopterin 3'-triphosphate <=> 6-Pyruvoyltetrahydropterin + Triphosphate (R04286, EC 4.2.3.12). Catalysed by 6-pyruvoyltetrahydropterin/6-carboxytetrahydropterin synthase: queD.
- Dihydrofolate <=> Folate. Dihydrofolate + NAD+ <=> Folate + NADH + H+ (R02235, EC 1.5.1.3). Catalysed by dihydrofolate reductase: folA.
- Folate => Tetrahydrofolate. Tetrahydrofolate + 2 NAD+ <=> Folate + 2 NADH + 2 H+ (R00937, EC 1.5.1.3). Catalysed by dihydrofolate reductase: folA.
- Tetrahydrofolate <=> THF-L-glutamate. ATP + Tetrahydrofolate + L-Glutamate <=> ADP + Orthophosphate + THF-L-glutamate (R00942, EC 6.3.2.17). Catalysed by dihydrofolate synthase / folylpolyglutamate synthase: folC.
- Folate => Tetrahydrofolate. Tetrahydrofolate + 2 NADP+ <=> Folate + 2 NADPH + 2 H+ (R00940, EC 1.5.1.3). Catalysed by dihydrofolate reductase: folA.
- Dihydrofolate <=> Folate. Dihydrofolate + NADP+ <=> Folate + NADPH + H+ (R02236, EC 1.5.1.3). Catalysed by dihydrofolate reductase: folA.
- 7,8-Dihydrobiopterin => Tetrahydrobiopterin. Tetrahydrobiopterin + NADP+ <=> 7,8-Dihydrobiopterin + NADPH + H+ (R11765, EC 1.5.1.3). Catalysed by dihydrofolate reductase: folA.
- THF-polyglutamate <=> THF-polyglutamate. ATP + THF-polyglutamate(n) + L-Glutamate <=> ADP + Orthophosphate + THF-polyglutamate(n+1) (R04241, EC 6.3.2.17). Catalysed by dihydrofolate synthase / folylpolyglutamate synthase: folC.

[Modules complete in this genome]
- PreQ1 biosynthesis, GTP => 7-Aminomethyl-7-deazaguanine (M00988)
